Protein glycosylation in Paenarthrobacter aurescens

Class: Protein modification. Proteins placed by automatic annotation (unreviewed entries).

Other members. Genes: AAU01_14670 (A0A4Y3NAP3)
